MapMan bin: Protein biosynthesis > organelle machinery > plastidial ribosome > plastidial ribosome-associated proteins > ribosome biogenesis factor (CGL20)
Species: Malus domestica
Database: MapMan bin assignment (PLAZA 5.0)
Identifier: 17.7.2.3.5
Parent bin: Protein biosynthesis > organelle machinery > plastidial ribosome > plastidial ribosome-associated proteins

Genes assigned to this bin (2):
- MD02G1047200
- MD09G1211800
